One CAZy family.
Mechanism: Retaining a
Clan: GH-D
3D Structure Status: ( β / α ) 8 barrel
Catalytic Nucleophile/Base: Asp
Catalytic Proton Donor: Asp

Activities (name, then the residues and bonds around the reacting bond, then the reactant):
EC 3.2.1.199: a-(6-sulfo)-quinovosidase [aDQuip_6S 1,X (1,2)diacylglycerol H2O
Characterized enzymes:
sulfoquinovosidase (AtSQase; SmoI; SY94_3281), EC 3.2.1.199 - Agrobacterium tumefaciens F4; GenBank KJX86999.1; UniProt A0A083ZKV2, A9CEZ0; PDB 5OHS, 5OHY, 7OFX
α-sulfoquinovosidase (SQase; EcSQase; YihQ; b3878), EC 3.2.1.199 - Escherichia coli str. K-12 substr. MG1655; GenBank AAC76875.1; UniProt P32138; PDB 5AED, 5AEE, 5AEG, 5OHT
α-sulfoquinovosidase (HpSQase; AL518_02760), EC 3.2.1.199 - Hafnia alvei FDAARGOS_158; GenBank AMH17058.1
α-sulfoquinovosidase (BmSQase; BMQ_3646), EC 3.2.1.199 - Priestia megaterium QM B1551; GenBank ADE70659.1; UniProt D5E1T0; PDB 8R56
α-sulfoquinovosidase (RlSQase; BMW22_28155), EC 3.2.1.199 - Rhizobium leguminosarum Vaf-108; GenBank API55385.1; UniProt A0A1L3ZIA2

Together, these records describe Glycoside Hydrolase family GH31_13.